Trehalose biosynthesis in Streptomyces resistomycificus

Class: Glycan biosynthesis. Proteins placed by automatic annotation (unreviewed entries).

Member: trehalose-phosphatase (EC 3.1.3.12). Genes: ADK37_20705 (A0A0L8L738)
  alpha,alpha-trehalose 6-phosphate + H2O = alpha,alpha-trehalose + phosphate [RHEA:23420]
Other members. Genes: ADK37_40190 (A0A0L8KQ99)
